Organism: Calonectris borealis. Proteins placed by automatic annotation (unreviewed entries).

Sub-pathway: phosphatidylglycerol from CDP-diacylglycerol
Step 1 of 2: CDP-diacylglycerol--glycerol-3-phosphate 1-phosphatidyltransferase (EC 2.7.8.5). Genes: Pgs1 (CALBOR_R04477, A0A7L3XEE7)
  a CDP-1,2-diacyl-sn-glycerol + sn-glycerol 3-phosphate = a 1,2-diacyl-sn-glycero-3-phospho-(1'-sn-glycero-3'-phosphate) + CMP + H(+) [RHEA:12593]

Pathway: phosphatidylglycerol biosynthesis (phospholipid metabolism) in Calonectris borealis.
